A KEGG organism pathway
Organism: Streptomyces carpaticus SCPM-O-B-9993 (Prokaryotes > Bacteria > Actinomycetota > Kitasatosporales)
Derived from the reference map by orthology, which does not show that the pathway is active here.
Only part of this genome's gene assignments is listed here.

Interactions and regulation (reference wiring, genes placed by orthology):
- Maltose/Maltodextrin is linked to ugpC (relation type not given).
- Galactose oligosaccharide/Cyclomaltodextrin/Maltodextrin is linked to ugpC (relation type not given).
- Melibiose/Raffinose/Isomaltotriose is linked to ugpC (relation type not given).
- Mannitol/D-Sorbitol is linked to ugpC (relation type not given).
- Sucrose/Maltose/alpha,alpha-Trehalose is linked to ugpC (relation type not given).
- Cellobiose is linked to ugpC (relation type not given).
- alpha-1,5-L-Arabinobiose/alpha-1,5-L-Arabinotriose/alpha-1,5-L-Arabinotetraose is linked to ugpC (relation type not given).
- Chitobiose is linked to ugpC (relation type not given).
- D-Glucose/D-Mannose is linked to ugpC (relation type not given).

Genes:
- ugpC (N0X72_16810): multiple sugar transport system ATP-binding protein [K10112; EC 7.5.2.-]

The pathway described above: ABC transporters - Streptomyces carpaticus SCPM-O-B-9993
KEGG pathway scaf02010
Class: Environmental Information Processing > Membrane transport
